Proteasomal Pup-dependent pathway in Micromonospora inyonensis

Class: Protein degradation. Proteins placed by automatic annotation (unreviewed entries).

Other members. Genes: pup (GA0074694_5126, A0A1C6SG68), prcB (GA0074694_5125, A0A1C6SG77), prcA (GA0074694_5124, A0A1C6SGD5), pafA (GA0074694_5122, A0A1C6SGN0)
